Protein export - Candidatus Methanospirare jalkutatii
KEGG pathway mjk03060
Organism: Candidatus Methanospirare jalkutatii (Prokaryotes > Archaea > Methanobacteriota > Methanospirare)
Derived from the reference map by orthology, which does not show that the pathway is active here.
Only part of this genome's gene assignments is listed here.
Class: Genetic Information Processing > Folding, sorting and degradation

The protein export is the active transport of proteins from the cytoplasm to the exterior of the cell, or to the periplasmic compartment in Gram-negative bacteria. The sec dependent pathway is the general protein export system that transports newly synthesized proteins into or across the cell membrane. The translocation channel is formed from a conserved trimeric membrane protein complex, called the Sec61/SecY complex. The twin-arginine translocation (Tat) pathway is another protein transport system that transports folded proteins in bacteria, archaea, and chloroplasts. Many Tat systems comprise three functionally different membrane proteins, TatA, TatB, and TatC, but TatA and TatE seem to have overlapping functions, with TatA having by far the more important role.

Genes
* ffs (N2V74_06720): signal recognition particle 4.5S RNA [K01983]
* ftsY (N2V74_00345): fused signal recognition particle receptor [K03110]
* ftsY (N2V74_05510): fused signal recognition particle receptor [K03110]
